AGORA2 Clostridium disporicum 2789STDY5608827: Fructose and mannose metabolism
Organism: Clostridium disporicum 2789STDY5608827
11 reactions and 16 genes.

1. D-Fructose 1-Phosphate D-Glyceraldehyde-3-Phosphate-Lyase (FBA2), EC 4.1.2.13
   D-Fructose 1-phosphate <=> Dihydroxyacetone phosphate + D-Glyceraldehyde  (cytosol)
   Genes: ARA36_RS14345
   Rhea 30854; KEGG R02568; MetaNetX MNXR99460

2. Rhamnulose-1-phosphate aldolase (RMPA), EC 4.1.2.19
   L-Rhamnulose 1-phosphate <=> Dihydroxyacetone phosphate + (S)-lactaldehyde  (cytosol)
   Genes: ARA36_RS04670
   MetaNetX MNXR84117

3. Hexokinase (D-Mannose:ATP) (HEX4), EC 2.7.1.1, 2.7.1.7
   ATP + D-Mannose => ADP + H+ + D-Mannose 6-phosphate  (cytosol)
   Rhea 11031; KEGG R01326; MetaNetX MNXR95795

4. Mannose-6-Phosphate Isomerase (MAN6PI), EC 5.3.1.8
   D-Mannose 6-phosphate <=> D-Fructose 6-phosphate  (cytosol)
   Genes: ARA36_RS12605 or ARA36_RS11275
   KEGG R01819; MetaNetX MNXR101382

5. mannitol-1-phosphate 5-dehydrogenase (M1PD), EC 1.1.1.17
   D-Mannitol 1-phosphate + NAD+ <=> D-Fructose 6-phosphate + H+ + NADH  (cytosol)
   Genes: ARA36_RS05680 or ARA36_RS05685
   MetaNetX MNXR83262

6. Phosphomannomutase (PMANM), EC 5.4.2.8
   D-Mannose 1-phosphate <=> D-Mannose 6-phosphate  (cytosol)
   Genes: ARA36_RS05250
   Rhea 11143; KEGG R01818; MetaNetX MNXR101729

7. Hexokinase (D-Fructose:ATP) (HEX7), EC 2.7.1.1, 2.7.1.4
   ATP + D-Fructose => ADP + D-Fructose 6-phosphate + H+  (cytosol)
   Genes: ARA36_RS04830 or ARA36_RS16855 or ARA36_RS11360
   KEGG R00867; MetaNetX MNXR100614

8. Mannose-1-Phosphate Guanylyltransferase (GDP) (MAN1PT2), EC 2.7.7.22
   GDP + H+ + D-Mannose 1-phosphate => GDP-alpha-D-mannose(2-) + phosphate  (cytosol)
   Genes: ARA36_RS08815
   Rhea 12908; KEGG R00883; MetaNetX MNXR101376

9. Alpha-galactosidase (EC 3.2.1.22) (MANA4)
   H2O + mannotriose (beta-1,4) <=> D-Galactose + Melibiose  (cytosol)
   Genes: ARA36_RS11730 or ARA36_RS04820 or ARA36_RS06080
   MetaNetX MNXR79744

10. L-rhamnose isomerase (RMI), EC 5.3.1.14
   L-Rhamnose <=> L-Rhamnulose  (cytosol)
   Genes: ARA36_RS04675
   MetaNetX MNXR4630

11. rhamnulokinase (RMK), EC 2.7.1.5
   ATP + L-Rhamnulose => ADP + H+ + L-Rhamnulose 1-phosphate  (cytosol)
   Genes: ARA36_RS04680
   MetaNetX MNXR4631

Genes: ARA36_RS14345, ARA36_RS04830, ARA36_RS16855, ARA36_RS11360, ARA36_RS05680, ARA36_RS05685, ARA36_RS08815, ARA36_RS12605, ARA36_RS11275, ARA36_RS11730, ARA36_RS04820, ARA36_RS06080, ARA36_RS05250, ARA36_RS04675, ARA36_RS04680, ARA36_RS04670